A KEGG organism pathway
Organism: Salisediminibacterium beveridgei (Prokaryotes > Bacteria > Bacilli > Salisediminibacterium)
Genes are placed on KEGG's reference pathway by orthology. The organism may not use every step.

## Interactions and regulation (reference wiring, genes placed by orthology)
* Key: -> activation, -| inhibition, => induced expression, =| repressed expression, --- binding, -+- dissociation, ..> indirect effect, -/- lost interaction, ... state change.
* ptsI -> ptsH/BBEV_1148 [ptsH] (phosphorylation)
* ptsH/BBEV_1148 [ptsH] -> crr; sacP; the complex of licC + gmuB + licA; sgcA group (sgcA, mtlF, cmtA, mtlA, BBEV_0377 [cmtB]); the complex of ulaA-2/ulaA-1 + sgaB/BBEV_0378 [ulaB] (phosphorylation)
* crr is linked to D-Glucose 6-phosphate (relation type not given)
* crr is linked to Maltose 6'-phosphate/D-Glucose 6-phosphate (relation type not given)
* sacP is linked to Sucrose 6-phosphate (relation type not given)
* crr is linked to Arbutin 6-phosphate/Salicin 6-phosphate/6-Phospho-beta-D-glucosyl-(1,4)-D-glucose (relation type not given)
* crr is linked to N-Acetylmuramic acid 6-phosphate (relation type not given)
* crr is linked to alpha,alpha'-Trehalose 6-phosphate (relation type not given)
* sgcA group is linked to D-Mannitol 1-phosphate (relation type not given)
* The complex of ulaA-2/ulaA-1 + sgaB/BBEV_0378 [ulaB] is linked to L-Ascorbate 6-phosphate (relation type not given)
* The complex of licC + gmuB + licA is linked to N,N'-Diacetylchitobiose 6'-phosphate/6-Phospho-beta-D-glucosyl-(1,4)-D-glucose (relation type not given)
* ptsH/BBEV_1148 [ptsH] -> fruA (phosphorylation)
* D-Glucose is linked to crr (relation type not given)
* fruK is linked to beta-D-Fructose 1,6-bisphosphate (relation type not given)
* Maltose/D-Glucose is linked to crr (relation type not given)
* Sucrose is linked to sacP (relation type not given)
* Arbutin/Salicin/Cellobiose is linked to crr (relation type not given)
* alpha,alpha-Trehalose is linked to crr (relation type not given)
* N-Acetylmuramate is linked to crr (relation type not given)
* Mannitol is linked to sgcA group (relation type not given)
* Ascorbate is linked to the complex of ulaA-2/ulaA-1 + sgaB/BBEV_0378 [ulaB] (relation type not given)
* Cellobiose/Chitobiose is linked to the complex of licC + gmuB + licA (relation type not given)

## Genes
* ptsI (BBEV_0950): Phosphoenolpyruvate-protein phosphotransferase of PTS system [K08483; EC 2.7.3.9]
* ptsH (BBEV_0949): Phosphocarrier protein of PTS system [K02784]
* BBEV_1148: Phosphotransferase System Phosphocarrier Protein HPr [K02784]
* crr (BBEV_1369): PTS system, glucose-specific IIA component [K02777; EC 2.7.1.-]
* sacP (BBEV_2837): PTS system, sucrose-specific IIBCA components [K02810; EC 2.7.1.211]
* sgcA (BBEV_2198): PTS system, IIA component [K02798; EC 2.7.1.197]
* mtlF (BBEV_2949): PTS system, mannitol-specific IIA component [K02798; EC 2.7.1.197]
* BBEV_0377: phosphotransferase system IIA component [K02798; EC 2.7.1.197]
* cmtA (BBEV_2199): PTS system, mannitol-specific IIB component / PTS system, mannitol-specific IIC component [K02800; EC 2.7.1.197]
* mtlA (BBEV_2947): PTS system, mannitol-specific IIB component / PTS system, mannitol-specific IIC component [K02800; EC 2.7.1.197]
* licA (BBEV_3101): PTS system, IIA subunit [K02759; EC 2.7.1.196, 2.7.1.205]
* gmuB (BBEV_3102): PTS system, cellobiose-specific IIB component [K02760; EC 2.7.1.196, 2.7.1.205]
* licC (BBEV_3100): PTS system, IIC subunit [K02761]
* sgaB (BBEV_3172): PTS system, lactose/cellobiose specific IIB subunit [K02822; EC 2.7.1.194]
* BBEV_0378: phosphotransferase system IIB component [K02822; EC 2.7.1.194]
* ulaA-2 (BBEV_3173): Ascorbate-specific permease IIC component ulaA [K03475]
* ulaA-1 (BBEV_0379): phosphotransferase sysetm IIC component ulaA, ascorbate specific [K03475]
* fruA (BBEV_0411): PTS system, fructose-specific IIABC componens [K02770; EC 2.7.1.202]
* fruK (BBEV_0410): 1-phosphofructokinase [K00882; EC 2.7.1.56]

The pathway described above: Phosphotransferase system (PTS) - Salisediminibacterium beveridgei
KEGG pathway bbev02060
Class: Environmental Information Processing > Membrane transport
